N(7)-methylguanine-tRNA biosynthesis in Pilimelia anulata

Class: tRNA modification. Proteins placed by automatic annotation (unreviewed entries).

Member: tRNA (guanine(46)-N(7))-methyltransferase (EC 2.1.1.33). Genes: trmB (GCM10010123_14360, A0A8J3B270)
  guanosine(46) in tRNA + S-adenosyl-L-methionine = N(7)-methylguanosine(46) in tRNA + S-adenosyl-L-homocysteine [RHEA:42708]
